Riboflavin/FAD biosynthesis in Metamycoplasma hominis ATCC 23114

Genome GCF_000085865.1 (Mycoplasmota); 1 of 12 orthologous groups present.

- RibF1, FAD synthase (COG0196; EC 2.7.7.2): MHO_RS01365 (WP_012855515.1, 290 aa)
Not found in this genome: ribA (COG0807), gch3 (COG2429), ArfB (COG1402), RibD1 (COG0117), RibD2 (COG1985), RibB (COG0108), RibE (COG0054), RibC (COG0307), RibCA (COG1731), RifK (COG1339), RibL (COG0615)
